Organism: Schaalia turicensis ACS-279-V-Col4. Proteins placed by automatic annotation (unreviewed entries).

Member: D-alanine--D-alanine ligase (EC 6.3.2.4). Genes: ddl (HMPREF9241_01112, K0YRP9), ddl (HMPREF9241_00378, K0ZJ01)
  2 D-alanine + ATP = D-alanyl-D-alanine + ADP + phosphate + H(+) [RHEA:11224]
Member: UDP-N-acetylmuramate dehydrogenase (EC 1.3.1.98). Genes: murB (HMPREF9241_00028, K0YXV5)
  UDP-N-acetyl-alpha-D-muramate + NADP(+) = UDP-N-acetyl-3-O-(1-carboxyvinyl)-alpha-D-glucosamine + NADPH + H(+) [RHEA:12248]
Member: glutamate racemase (EC 5.1.1.3). Genes: murI (HMPREF9241_01650, K0ZCC3)
  L-glutamate = D-glutamate [RHEA:12813]
Member: UDP-N-acetylmuramoyl-L-alanine--D-glutamate ligase (EC 6.3.2.9). Genes: murD (HMPREF9241_01485, K0ZDF8)
  UDP-N-acetyl-alpha-D-muramoyl-L-alanine + D-glutamate + ATP = UDP-N-acetyl-alpha-D-muramoyl-L-alanyl-D-glutamate + ADP + phosphate + H(+) [RHEA:16429]
Member: UDP-N-acetylglucosamine 1-carboxyvinyltransferase (EC 2.5.1.7). Genes: murA (HMPREF9241_01117, K0YRQ8)
  phosphoenolpyruvate + UDP-N-acetyl-alpha-D-glucosamine = UDP-N-acetyl-3-O-(1-carboxyvinyl)-alpha-D-glucosamine + phosphate [RHEA:18681]
Member: UDP-N-acetylmuramate--L-alanine ligase (EC 6.3.2.8). Genes: murC (HMPREF9241_01482, K0YNY3)
  UDP-N-acetyl-alpha-D-muramate + L-alanine + ATP = UDP-N-acetyl-alpha-D-muramoyl-L-alanine + ADP + phosphate + H(+) [RHEA:23372]
Member: UDP-N-acetylmuramoyl-tripeptide--D-alanyl-D-alanine ligase (EC 6.3.2.10). Genes: murF (HMPREF9241_01487, K0YNZ2)
  D-alanyl-D-alanine + UDP-N-acetyl-alpha-D-muramoyl-L-alanyl-gamma-D-glutamyl-meso-2,6-diaminopimelate + ATP = UDP-N-acetyl-alpha-D-muramoyl-L-alanyl-gamma-D-glutamyl-meso-2,6-diaminopimeloyl-D-alanyl-D-alanine + ADP + phosphate + H(+) [RHEA:28374]
Member: phospho-N-acetylmuramoyl-pentapeptide-transferase (EC 2.7.8.13). Genes: mraY (HMPREF9241_01486, K0YPU4)
  UDP-N-acetyl-alpha-D-muramoyl-L-alanyl-gamma-D-glutamyl-meso-2,6-diaminopimeloyl-D-alanyl-D-alanine + di-trans,octa-cis-undecaprenyl phosphate = di-trans,octa-cis-undecaprenyl diphospho-N-acetyl-alpha-D-muramoyl-L-alanyl-D-glutamyl-meso-2,6-diaminopimeloyl-D-alanyl-D-alanine + UMP [RHEA:28386]
Member: undecaprenyldiphospho-muramoylpentapeptide beta-N-acetylglucosaminyltransferase (EC 2.4.1.227). Genes: murG (HMPREF9241_01483, K0YPW6)
  di-trans,octa-cis-undecaprenyl diphospho-N-acetyl-alpha-D-muramoyl-L-alanyl-D-glutamyl-meso-2,6-diaminopimeloyl-D-alanyl-D-alanine + UDP-N-acetyl-alpha-D-glucosamine = di-trans,octa-cis-undecaprenyl diphospho-[N-acetyl-alpha-D-glucosaminyl-(1->4)]-N-acetyl-alpha-D-muramoyl-L-alanyl-D-glutamyl-meso-2,6-diaminopimeloyl-D-alanyl-D-alanine + UDP + H(+) [RHEA:31227]
Member: lipid II isoglutaminyl synthase (glutamine-hydrolyzing) (EC 6.3.5.13); glutaminase (EC 3.5.1.2). Genes: gatD (HMPREF9241_00055, K0Z7M7)
  beta-D-GlcNAc-(1->4)-Mur2Ac(oyl-L-Ala-gamma-D-Glu-L-Lys-D-Ala-D-Ala)-di-trans,octa-cis-undecaprenyl diphosphate + L-glutamine + ATP + H2O = beta-D-GlcNAc-(1->4)-Mur2Ac(oyl-L-Ala-D-isoglutaminyl-L-Lys-D-Ala-D-Ala)-di-trans,octa-cis-undecaprenyl diphosphate + L-glutamate + ADP + phosphate + H(+) [RHEA:57928]
  L-glutamine + H2O = L-glutamate + NH4(+) [RHEA:15889]
Member: lipid II isoglutaminyl synthase (glutamine-hydrolyzing) (EC 6.3.5.13). Genes: murT (HMPREF9241_00056, K0ZK66)
  beta-D-GlcNAc-(1->4)-Mur2Ac(oyl-L-Ala-gamma-D-Glu-L-Lys-D-Ala-D-Ala)-di-trans,octa-cis-undecaprenyl diphosphate + L-glutamine + ATP + H2O = beta-D-GlcNAc-(1->4)-Mur2Ac(oyl-L-Ala-D-isoglutaminyl-L-Lys-D-Ala-D-Ala)-di-trans,octa-cis-undecaprenyl diphosphate + L-glutamate + ADP + phosphate + H(+) [RHEA:57928]
  beta-D-GlcNAc-(1->4)-Mur2Ac(oyl-L-Ala-gamma-D-O-P-Glu-L-Lys-D-Ala-D-Ala)-di-trans,octa-cis-undecaprenyl diphosphate + NH4(+) = beta-D-GlcNAc-(1->4)-Mur2Ac(oyl-L-Ala-D-isoglutaminyl-L-Lys-D-Ala-D-Ala)-di-trans,octa-cis-undecaprenyl diphosphate + phosphate + H(+) [RHEA:57932]
  beta-D-GlcNAc-(1->4)-Mur2Ac(oyl-L-Ala-gamma-D-Glu-L-Lys-D-Ala-D-Ala)-di-trans,octa-cis-undecaprenyl diphosphate + ATP = beta-D-GlcNAc-(1->4)-Mur2Ac(oyl-L-Ala-gamma-D-O-P-Glu-L-Lys-D-Ala-D-Ala)-di-trans,octa-cis-undecaprenyl diphosphate + ADP [RHEA:59488]
Other members. Genes: murE (HMPREF9241_00822, K0YQV2), HMPREF9241_00653 (K0Z4S8)

Pathway: peptidoglycan biosynthesis (cell wall biogenesis) in Schaalia turicensis ACS-279-V-Col4.
